A KEGG organism pathway
Organism: Populus nigra (Lombardy poplar) (Eukaryotes > Plants > Eudicots > Willow family)
Projected from a reference pathway through KEGG orthologs, so not all of it need apply to this organism.

[Genes]
* 133670078: serine acetyltransferase 5-like [K00640; EC 2.3.1.30]
* 133675767: serine acetyltransferase 5-like [K00640; EC 2.3.1.30]
* 133683492: serine acetyltransferase 1, chloroplastic-like [K00640; EC 2.3.1.30]
* 133693504: serine acetyltransferase 2-like [K00640; EC 2.3.1.30]

Name of this pathway: Exopolysaccharide biosynthesis - Populus nigra (Lombardy poplar)
KEGG pathway pnz00543
Class: Metabolism > Glycan biosynthesis and metabolism
